Organism: Glycine max
Source: SoyCyc table of 20230103 (computationally predicted pathway/genome database)

Reactions in order:
1. S-adenosyl-L-methionine + nicotinate => S-adenosyl-L-homocysteine + trigonelline (EC 2.1.1.7)
   no enzyme is linked to this step in the database

This is the pathway trigonelline biosynthesis

Identifier: PWY-5110
Pathway class: Pyrrolidine, Piperidine and Pyridine Alkaloid Biosynthesis
Expected taxonomic range: Magnoliopsida
Expected taxonomic range: Magnoliopsida
References: PMID 10777626, 10923713, 13790768, 3364975, 14029718, 6347195, 185134, 15837705

Summary (from the reference record of this pathway):
General background: Trigonelline, the N-methyl conjugate of nicotinic acid was first isolated from seeds of fenugreek (Trigonella foenum-graecum) and has been found since in many other plant species including pea, hemp, coffee, soybean and potatoes. Trigonelline is often classified as a pyridine alkaloid. As a direct derivative of nicotinic acid trigonelline belongs to the so-called 'pseudoalkaloids' which may be the reason that other authors do not list this compound as an alkaloid but rank it more generic among nitrogen containing compounds. Trigonelline is regarded as a physiological active compound in plants inducing leaf movements [PMID 10777626], accumulating upon stress and acting as an osmoprotectant. Moreover, trigonelline has been found to function as a hormone that is involved in the control of the cell cycle in plants and animals. It was established that trigonelline was capable of promoting specific G2 cellular arrest. The molecular reason for that seems to be a specific interference of trigonelline with the DNA replication process causing an elongated cell cycle and impair root elongation [PMID 10923713]. The G2 cellular arrest caused by trigonelline was found to depend on the age of the organism. Older seedlings of Pisum sativum produce an unusual substituted pyrrole that has been identified as an endogenous control factor that could override trigonelline induced cellular arrest. About the pathway: The biosynthesis of trigonelline has been investigated in connection with nicotinic acid (niacin) biosynthesis and NAD recycling in plants (similar to NAD salvage pathway I (PNC VI cycle) and pyridine nucleotide cycling (plants)). The N-methylation of nicotinic acid forming trigonelline is catalyzed by the nicotinate N-methyltransferase (EC 2.1.1.7) which has been first investigated in seeds of Pisum sativum [PMID 13790768]. This enzyme was later purified and characterized demonstrating a high preference for nicotinic acid as substrate but not for nicotinamide which has been often observed with partially purified enzymes [PMID 3364975]. Trigonelline has long been considered as a metabolic dead-end product but continuous research revealed that this nicotinic acid conjugate rather constitutes a kind of a storage form of niacin which can be re-converted to nicotinic acid, hence feeding the pyridine nucleotide cycle [PMID 14029718] [PMID 6347195]. The conversion back to nicotinic acid is due to a demethylating activity which is predominantly non-oxidative [PMID 185134] but the responsible enzyme and the methyl group acceptor remains to be characterized. However, the relatively slow demethylation of trigonelline to nicotinate has caused doubt on the notion of trigonelline being a true storage compound. Instead, it was proposed that the formation of trigonelline may rather represent the detoxification of excess nicotinate and nicotinamide released from the pyridine nucleotide cycle [PMID 15837705].
